One subsystem of Gemmobacter-aquarius (paromita98/RECONSTRUCTION-OF-GENOME-SCALE-METABOLIC-MODEL), a genome-scale metabolic model of Paragemmobacter aquarius: 26 reactions.

- S-(2,2-Dichloro-1-hydroxy)ethyl glutathione -> GSH + 2,2-Dichloroacetaldehyde in the cytosol. S-(2,2-dichloro-1-hydroxy)ethyl-glutathione 2,2-dichloroacetaldehyde-lyase (glutathione-forming) (EC 2.5.1.18), no gene assigned.
- H2O + GSH -> L-Glutamate + Cys-Gly in the cytosol. glutathione gamma-glutamylaminopeptidase (EC 3.4.19.13), no gene assigned.
- GSH + (1R,2S)-Naphthalene epoxide <-> (1R)-Hydroxy-(2R)-glutathionyl-1,2-dihydronaphthalene in the cytosol. (1R)-hydroxy-(2R)-glutathionyl-1,2-dihydronaphthalene glutathione-lyase (epoxide-forming) (EC 2.5.1.18), no gene assigned.
- GSH + (1S,2R)-Naphthalene epoxide <-> (1R)-Glutathionyl-(2R)-hydroxy-1,2-dihydronaphthalene in the cytosol. (1R)-glutathionyl-(2R)-hydroxy-1,2-dihydronaphthalene glutathione-lyase (epoxide-forming) (EC 2.5.1.18), no gene assigned.
- GSH + (1S,2R)-Naphthalene epoxide <-> (1S)-Hydroxy-(2S)-glutathionyl-1,2-dihydronaphthalene in the cytosol. (1S)-hydroxy-(2S)-glutathionyl-1,2-dihydronaphthalene glutathione-lyase (epoxide-forming) (EC 2.5.1.18), no gene assigned.
- GSH + 1-Nitronaphthalene-7,8-oxide <-> 1-Nitro-7-hydroxy-8-glutathionyl-7,8-dihydronaphthalene in the cytosol. 1-nitro-7-hydroxy-8-glutathionyl-7,8-dihydronaphthalene glutathione-lyase (epoxide-forming) (EC 2.5.1.18), no gene assigned.
- GSH + 1-Nitronaphthalene-7,8-oxide <-> 1-Nitro-7-glutathionyl-8-hydroxy-7,8-dihydronaphthalene in the cytosol. 1-nitro-7-glutathionyl-8-hydroxy-7,8-dihydronaphthalene glutathione-lyase (epoxide-forming) (EC 2.5.1.18), no gene assigned.
- GSH + 1-Nitronaphthalene-5,6-oxide <-> 1-Nitro-5-hydroxy-6-glutathionyl-5,6-dihydronaphthalene in the cytosol. 1-nitro-5-hydroxy-6-glutathionyl-5,6-dihydronaphthalene glutathione-lyase (epoxide-forming) (EC 2.5.1.18), no gene assigned.
- GSH + 1-Nitronaphthalene-5,6-oxide <-> 1-Nitro-5-glutathionyl-6-hydroxy-5,6-dihydronaphthalene in the cytosol. 1-nitro-5-glutathionyl-6-hydroxy-5,6-dihydronaphthalene glutathione-lyase (epoxide-forming) (EC 2.5.1.18), no gene assigned.
- GSH + Bromobenzene-3,4-oxide <-> 3,4-Dihydro-3-hydroxy-4-S-glutathionyl bromobenzene in the cytosol. 3,4-dihydro-3-hydroxy-4-S-glutathionyl bromobenzene glutathione-lyase (epoxide-forming) (EC 2.5.1.18), no gene assigned.
- GSH + Bromobenzene-2,3-oxide <-> 2,3-Dihydro-2-S-glutathionyl-3-hydroxy bromobenzene in the cytosol. 2,3-dihydro-2-S-glutathionyl-3-hydroxy bromobenzene glutathione-lyase (epoxide-forming) (EC 2.5.1.18), no gene assigned.
- GSH + Benzo[a]pyrene-4,5-oxide <-> 4,5-Dihydro-4-hydroxy-5-S-glutathionyl-benzo[a]pyrene in the cytosol. 4,5-dihydro-4-hydroxy-5-S-glutathionyl-benzo[a]pyrene glutathione-lyase (epoxide-forming) (EC 2.5.1.18), no gene assigned.
- GSH + Benzo[a]pyrene-7,8-diol <-> H2O + 7,8-Dihydro-7-hydroxy-8-S-glutathionyl-benzo[a]pyrene in the cytosol. 7,8-dihydro-7-hydroxy-8-S-glutathionyl-benzo[a]pyrene hydrolase (EC 2.5.1.18), no gene assigned.
- GSH + Benzo[a]pyrene-cis-7,8-dihydrodiol <-> H2O + 7,8-Dihydro-7-hydroxy-8-S-glutathionyl-benzo[a]pyrene in the cytosol. 7,8-dihydro-7-hydroxy-8-S-glutathionyl-benzo[a]pyrene hydrolase (EC 2.5.1.18), no gene assigned.
- GSH + 2,2-Dichlorooxirane <-> H+ + Cl- + 2-(S-Glutathionyl)acetyl chloride in the cytosol. 1,1-dichloroethylene-epoxide:glutathione S-(chloroepoxyethyl)transferase [2-(S-glutathionyl)acetyl-chloride-forming] (EC 2.5.1.18), no gene assigned.
- GSH + Chloroacetyl chloride <-> H+ + Cl- + S-(2-Chloroacetyl)glutathione in the cytosol. chloroacetyl-chloride:glutathione S-chloroacetyltransferase (EC 2.5.1.18), no gene assigned.
- GSH + TCE <-> H+ + Cl- + DCVG in the cytosol. trichloroethene:glutathione S-(1,2-dichlorovinyl)transferase (EC 2.5.1.18), no gene assigned.
- GSH + 2-(S-Glutathionyl)acetyl chloride <-> H+ + Cl- + 2-(S-Glutathionyl)acetyl glutathione in the cytosol. 2-(S-glutathionyl)acetyl-chloride:glutathione 2-(S-glutathionyl)acetyltransferase (EC 2.5.1.18), no gene assigned.
- GSH + 1,2-Dibromoethane <-> H+ + 2 HBr + Glutathione episulfonium ion in the cytosol. 1,2-dibromoethane:glutathione ethylenetransferase (episulfonium-forming) (EC 2.5.1.18), no gene assigned.
- GSH + 2-Bromoacetaldehyde <-> H+ + HBr + S-(Formylmethyl)glutathione in the cytosol. 2-bromoacetaldehyde:glutathione S-(formylmethyl)transferase (EC 2.5.1.18), no gene assigned.
- GSH + RX <-> H+ + HX + R-S-Glutathione in the cytosol. RX:glutathione R-transferase (EC 2.5.1.18), no gene assigned.
- GSH + R-CN <-> H+ + HCN + R-S-Glutathione in the cytosol. R-nitrile:glutathione R-transferase (EC 2.5.1.18), no gene assigned.
- GSH + Aldophosphamide -> H2O + 4-Glutathionyl cyclophosphamide in the cytosol. 4-glutathionyl cyclophosphamide hydrolase (EC 2.5.1.18), no gene assigned.
- GSH + 2,3-Epoxyaflatoxin B1 <-> Aflatoxin B1exo-8,9-epoxide-GSH in the cytosol. glutathione-S-transferase (EC 2.5.1.18), no gene assigned.
- Acetyl-CoA + R-S-Alanine -> CoA + Mercapturic acid in the cytosol. Acetyl-CoA:S-substituted L-cysteine N-acetyltransferase (EC 2.3.1.80), no gene assigned.
- Acetyl-CoA + R-S-Alanine -> CoA + Mercapturonate in the cytosol. Acetyl-CoA:S-substituted L-cysteine N-acetyltransferase (EC 2.3.1.80), no gene assigned.

Subsystem: 4-hydroxy-2-nonenal detoxification